Organism: Nocardiopsis algeriensis. Proteins placed by automatic annotation (unreviewed entries).

Sub-pathway: L-histidine from 5-phospho-alpha-D-ribose 1-diphosphate
Step 1 of 9: ATP phosphoribosyltransferase (EC 2.4.2.17). Genes: hisG (FHS13_000437, A0A841IIB9)
  1-(5-phospho-beta-D-ribosyl)-ATP + diphosphate = 5-phospho-alpha-D-ribose 1-diphosphate + ATP [RHEA:18473]
Step 2 of 9: phosphoribosyl-ATP diphosphatase (EC 3.6.1.31). Genes: hisE (FHS13_000438, A0A841IK47)
  1-(5-phospho-beta-D-ribosyl)-ATP + H2O = 1-(5-phospho-beta-D-ribosyl)-5'-AMP + diphosphate + H(+) [RHEA:22828]
Step 3 of 9: phosphoribosyl-AMP cyclohydrolase (EC 3.5.4.19); phosphoribosyl-ATP diphosphatase (EC 3.6.1.31). Genes: hisI (FHS13_003369, A0A841IT45)
  1-(5-phospho-beta-D-ribosyl)-5'-AMP + H2O = 1-(5-phospho-beta-D-ribosyl)-5-[(5-phospho-beta-D-ribosylamino)methylideneamino]imidazole-4-carboxamide [RHEA:20049]
  1-(5-phospho-beta-D-ribosyl)-ATP + H2O = 1-(5-phospho-beta-D-ribosyl)-5'-AMP + diphosphate + H(+) [RHEA:22828]
Step 4 of 9: 1-(5-phosphoribosyl)-5-[(5-phosphoribosylamino)methylideneamino]imidazole-4-carboxamide isomerase (EC 5.3.1.16). Genes: hisA (FHS13_003374, A0A841IY52)
  1-(5-phospho-beta-D-ribosyl)-5-[(5-phospho-beta-D-ribosylamino)methylideneamino]imidazole-4-carboxamide = 5-[(5-phospho-1-deoxy-D-ribulos-1-ylimino)methylamino]-1-(5-phospho-beta-D-ribosyl)imidazole-4-carboxamide [RHEA:15469]
Step 5 of 9: imidazole glycerol-phosphate synthase (EC 4.3.2.10). Genes: hisF (FHS13_003373, A0A841ISX6)
  5-[(5-phospho-1-deoxy-D-ribulos-1-ylimino)methylamino]-1-(5-phospho-beta-D-ribosyl)imidazole-4-carboxamide + L-glutamine = D-erythro-1-(imidazol-4-yl)glycerol 3-phosphate + 5-amino-1-(5-phospho-beta-D-ribosyl)imidazole-4-carboxamide + L-glutamate + H(+) [RHEA:24793]
Step 5 of 9: imidazole glycerol-phosphate synthase (EC 4.3.2.10); glutaminase (EC 3.5.1.2). Genes: hisH (FHS13_003375, A0A841IVW1)
  5-[(5-phospho-1-deoxy-D-ribulos-1-ylimino)methylamino]-1-(5-phospho-beta-D-ribosyl)imidazole-4-carboxamide + L-glutamine = D-erythro-1-(imidazol-4-yl)glycerol 3-phosphate + 5-amino-1-(5-phospho-beta-D-ribosyl)imidazole-4-carboxamide + L-glutamate + H(+) [RHEA:24793]
  L-glutamine + H2O = L-glutamate + NH4(+) [RHEA:15889]
Step 6 of 9: imidazoleglycerol-phosphate dehydratase (EC 4.2.1.19). Genes: hisB (FHS13_003377, A0A841IYT8)
  D-erythro-1-(imidazol-4-yl)glycerol 3-phosphate = 3-(imidazol-4-yl)-2-oxopropyl phosphate + H2O [RHEA:11040]
Step 7 of 9: histidinol-phosphate transaminase (EC 2.6.1.9). Genes: hisC (FHS13_003378, A0A841IRA8)
  L-histidinol phosphate + 2-oxoglutarate = 3-(imidazol-4-yl)-2-oxopropyl phosphate + L-glutamate [RHEA:23744]
Step 8 of 9: histidinol-phosphatase (EC 3.1.3.15). Genes: FHS13_000725 (A0A841IJE4)
  L-histidinol phosphate + H2O = L-histidinol + phosphate [RHEA:14465]
Step 9 of 9: histidinol dehydrogenase (EC 1.1.1.23). Genes: hisD (FHS13_003379, A0A841IT57)
  L-histidinol + 2 NAD(+) + H2O = L-histidine + 2 NADH + 3 H(+) [RHEA:20641]

Pathway: L-histidine biosynthesis (amino-acid biosynthesis) in Nocardiopsis algeriensis.
